Pathway: Tryptophan metabolism - Sporolactobacillus terrae
KEGG pathway stea00380
Organism: Sporolactobacillus terrae (Prokaryotes > Bacteria > Bacilli > Sporolactobacillus)
Projected from a reference pathway through KEGG orthologs, so not all of it need apply to this organism.
Class: Metabolism > Amino acid metabolism

[Reactions]
  Indole-3-acetaldehyde => Indole-3-acetate. Indole-3-acetaldehyde + NAD+ + H2O <=> Indole-3-acetate + NADH + H+ (R02678, EC 1.2.1.3). Catalysed by aldehyde dehydrogenase (NAD+): C0679_15045.
  (Indol-3-yl)acetamide => Indole-3-acetate. (Indol-3-yl)acetamide + H2O <=> Indole-3-acetate + Ammonia (R03096, EC 3.5.1.4). Catalysed by amidase: amiE (C0679_02590), C0679_02660, C0679_02670, C0679_04180, C0679_07940.
  2-Oxoadipate => Glutaryl-CoA. 2-Oxoadipate + CoA + NAD+ <=> Glutaryl-CoA + CO2 + NADH + H+ (R01933, EC 1.2.1.-). Catalysed by dihydrolipoyl dehydrogenase: lpdA (C0679_06120), lpdA (C0679_08595).
  5-Hydroxyindoleacetaldehyde => 5-Hydroxyindoleacetate. 5-Hydroxyindoleacetaldehyde + NAD+ + H2O <=> 5-Hydroxyindoleacetate + H+ + NADH (R04903, EC 1.2.1.3). Catalysed by aldehyde dehydrogenase (NAD+): C0679_15045.
